One subsystem of EMBL GEMs Thalassobius gelatinovorus CECT 4357, a genome-scale metabolic model of Thalassobius gelatinovorus CECT 4357: 114 reactions and 12 genes.
The model file names no subsystems; reactions are grouped by the subsystem or pathway that their identifiers have in BiGG, VMH, KEGG or MetaCyc, so a group may be only a fragment of its pathway.

1. 2-acyl-glycerophospho-ethanolamine acyltransferase (n-C18:0), EC 2.3.1.40
   2-Acyl-sn-glycero-3-phosphoethanolamine (n-C18:0) + ATP + Octadecanoate (n-C18:0) → AMP + Phosphatidylethanolamine (dioctadecanoyl, n-C18:0) + Diphosphate  (cytosol)

2. Acyl-(acyl carrier protein):phosphate acyltransferase (C12:0)
   Dodecanoyl-ACP (n-C12:0ACP) + H+ + Phosphate → Acyl carrier protein + Dodecanoly-phosphate (n-C12:0)  (cytosol)
   Genes: WP_058263233.1 or (WP_058261235.1 and WP_058263233.1)

3. Acyl-phosphate:glycerol-3-phosphate acyltransferase (C12:0)
   Dodecanoly-phosphate (n-C12:0) + Glycerol 3-phosphate → 1-dodecanoyl-sn-glycerol 3-phosphate + H+ + Phosphate  (cytosol)
   Genes: WP_058263570.1

4. 1-tetradecanoyl-sn-glycerol 3-phosphate O-acyltransferase (n-C12:0), EC 2.3.1.51
   1-dodecanoyl-sn-glycerol 3-phosphate + Dodecanoyl-ACP (n-C12:0ACP) → Acyl carrier protein + 1,2-didodecanoyl-sn-glycerol 3-phosphate  (cytosol)

5. CDP-diacylglycerol synthetase (n-C12:0), EC 2.7.7.41
   CTP + H+ + 1,2-didodecanoyl-sn-glycerol 3-phosphate → CDP-1,2-didodecanoylglycerol + Diphosphate  (cytosol)
   Genes: WP_058264352.1

6. Phosphatidylglycerol synthase (n-C12:0), EC 2.7.8.5
   CDP-1,2-didodecanoylglycerol + Glycerol 3-phosphate → CMP + H+ + Phosphatidylglycerophosphate (didodecanoyl, n-C12:0)  (cytosol)
   Genes: WP_058262973.1

7. Phosphatidylglycerol phosphate phosphatase (n-C14:0), EC 3.1.3.27
   H2O + Phosphatidylglycerophosphate (didodecanoyl, n-C12:0) → Phosphatidylglycerol (didodecanoyl, n-C12:0) + Phosphate  (cytosol)
   Genes: WP_058260982.1

8. Phosphatidylserine syntase (n-C12:0), EC 2.7.8.8
   CDP-1,2-didodecanoylglycerol + L-Serine → CMP + H+ + Phosphatidylserine (didodecanoyl, n-C12:0)  (cytosol)
   Genes: WP_058263950.1

9. Phosphatidylserine decarboxylase (n-C12:0), EC 4.1.1.65
   H+ + Phosphatidylserine (didodecanoyl, n-C12:0) → CO2 + Phosphatidylethanolamine (didodecanoyl, n-C12:0)  (cytosol)

10. Acyl-(acyl carrier protein):phosphate acyltransferase (C14:0)
   H+ + Myristoyl-ACP (n-C14:0ACP) + Phosphate → Acyl carrier protein + Tetradecanoyl-phosphate (n-C14:0)  (cytosol)
   Genes: WP_058263233.1 or (WP_058261235.1 and WP_058263233.1)

11. Acyl-phosphate:glycerol-3-phosphate acyltransferase (C14:0)
   Glycerol 3-phosphate + Tetradecanoyl-phosphate (n-C14:0) → 1-tetradecanoyl-sn-glycerol 3-phosphate + H+ + Phosphate  (cytosol)
   Genes: WP_058263570.1

12. 1-tetradecanoyl-sn-glycerol 3-phosphate O-acyltransferase (n-C14:0), EC 2.3.1.51
   1-tetradecanoyl-sn-glycerol 3-phosphate + Myristoyl-ACP (n-C14:0ACP) → Acyl carrier protein + 1,2-ditetradecanoyl-sn-glycerol 3-phosphate  (cytosol)

13. CDP-diacylglycerol synthetase (n-C14:0), EC 2.7.7.41
   CTP + H+ + 1,2-ditetradecanoyl-sn-glycerol 3-phosphate → CDP-1,2-ditetradecanoylglycerol + Diphosphate  (cytosol)
   Genes: WP_058264352.1

14. Phosphatidylglycerol synthase (n-C14:0)
   CDP-1,2-ditetradecanoylglycerol + Glycerol 3-phosphate → CMP + H+ + Phosphatidylglycerophosphate (ditetradecanoyl, n-C14:0)  (cytosol)
   Genes: WP_058262973.1

15. Phosphatidylglycerol phosphate phosphatase (n-C14:0)
   H2O + Phosphatidylglycerophosphate (ditetradecanoyl, n-C14:0) → Phosphatidylglycerol (ditetradecanoyl, n-C14:0) + Phosphate  (cytosol)
   Genes: WP_058260982.1

16. Phosphatidylserine syntase (n-C14:0)
   CDP-1,2-ditetradecanoylglycerol + L-Serine → CMP + H+ + Phosphatidylserine (ditetradecanoyl, n-C14:0)  (cytosol)
   Genes: WP_058263950.1

17. Phosphatidylserine decarboxylase (n-C14:0)
   H+ + Phosphatidylserine (ditetradecanoyl, n-C14:0) → CO2 + Phosphatidylethanolamine (ditetradecanoyl, n-C14:0)  (cytosol)

18. Acyl-(acyl carrier protein):phosphate acyltransferase (C14:1)
   H+ + Phosphate + Cis-tetradec-7-enoyl-[acyl-carrier protein] (n-C14:1) → Acyl carrier protein + Tetradecanoyl-phosphate (n-C14:1)  (cytosol)
   Genes: WP_058263233.1 or (WP_058261235.1 and WP_058263233.1)

19. Acyl-phosphate:glycerol-3-phosphate acyltransferase (C14:1)
   Glycerol 3-phosphate + Tetradecanoyl-phosphate (n-C14:1) → 1-tetradec-7-enoyl-sn-glycerol 3-phosphate + H+ + Phosphate  (cytosol)
   Genes: WP_058263570.1

20. 1-tetradec-7-enoyl-sn-glycerol 3-phosphate O-acyltransferase (n-C14:1), EC 2.3.1.51
   1-tetradec-7-enoyl-sn-glycerol 3-phosphate + Cis-tetradec-7-enoyl-[acyl-carrier protein] (n-C14:1) → Acyl carrier protein + 1,2-ditetradec-7-enoyl-sn-glycerol 3-phosphate  (cytosol)

21. CDP-diacylglycerol synthetase (n-C14:1), EC 2.7.7.41
   CTP + H+ + 1,2-ditetradec-7-enoyl-sn-glycerol 3-phosphate → CDP-1,2-ditetradec-7-enoylglycerol + Diphosphate  (cytosol)
   Genes: WP_058264352.1

22. Phosphatidylglycerol synthase (n-C14:1)
   CDP-1,2-ditetradec-7-enoylglycerol + Glycerol 3-phosphate → CMP + H+ + Phosphatidylglycerophosphate (ditetradec-7-enoyl, n-C14:1)  (cytosol)
   Genes: WP_058262973.1

23. Phosphatidylglycerol phosphate phosphatase (n-C14:1)
   H2O + Phosphatidylglycerophosphate (ditetradec-7-enoyl, n-C14:1) → Phosphatidylglycerol (ditetradec-7-enoyl, n-C14:1) + Phosphate  (cytosol)
   Genes: WP_058260982.1

24. Phosphatidylserine syntase (n-C14:1)
   CDP-1,2-ditetradec-7-enoylglycerol + L-Serine → CMP + H+ + Phosphatidylserine (ditetradec-7-enoyl, n-C14:1)  (cytosol)
   Genes: WP_058263950.1

25. Phosphatidylserine decarboxylase (n-C14:1)
   H+ + Phosphatidylserine (ditetradec-7-enoyl, n-C14:1) → CO2 + Phosphatidylethanolamine (ditetradec-7-enoyl, n-C14:1)  (cytosol)

26. Acyl-(acyl carrier protein):phosphate acyltransferase (C16:0)
   H+ + Palmitoyl-ACP (n-C16:0ACP) + Phosphate → Acyl carrier protein + Hexadecanoyl-phosphate (n-C16:0)  (cytosol)
   Genes: WP_058263233.1 or (WP_058261235.1 and WP_058263233.1)

27. Acyl-phosphate:glycerol-3-phosphate acyltransferase (C16:0)
   Glycerol 3-phosphate + Hexadecanoyl-phosphate (n-C16:0) → 1-hexadecanoyl-sn-glycerol 3-phosphate + H+ + Phosphate  (cytosol)
   Genes: WP_058263570.1

28. 1-hexadecanoyl-sn-glycerol 3-phosphate O-acyltransferase (n-C16:0), EC 2.3.1.51
   1-hexadecanoyl-sn-glycerol 3-phosphate + Palmitoyl-ACP (n-C16:0ACP) → Acyl carrier protein + 1,2-dihexadecanoyl-sn-glycerol 3-phosphate  (cytosol)
   Genes: WP_058262903.1

29. CDP-diacylglycerol synthetase (n-C16:0), EC 2.7.7.41
   CTP + H+ + 1,2-dihexadecanoyl-sn-glycerol 3-phosphate → CDP-1,2-dihexadecanoylglycerol + Diphosphate  (cytosol)
   Genes: WP_058264352.1

30. Phosphatidylglycerol synthase (n-C16:0), EC 2.7.8.5
   CDP-1,2-dihexadecanoylglycerol + Glycerol 3-phosphate → CMP + H+ + Phosphatidylglycerophosphate (dihexadecanoyl, n-C16:0)  (cytosol)
   Genes: WP_058262973.1

31. Phosphatidylglycerol phosphate phosphatase (n-C16:0), EC 3.1.3.27
   H2O + Phosphatidylglycerophosphate (dihexadecanoyl, n-C16:0) → Phosphatidylglycerol (dihexadecanoyl, n-C16:0) + Phosphate  (cytosol)
   Genes: WP_058260982.1

32. Phosphatidylserine syntase (n-C16:0), EC 2.7.8.8
   CDP-1,2-dihexadecanoylglycerol + L-Serine → CMP + H+ + Phosphatidylserine (dihexadecanoyl, n-C16:0)  (cytosol)
   Genes: WP_058263950.1

33. Phosphatidylserine decarboxylase (n-C16:0), EC 4.1.1.65
   H+ + Phosphatidylserine (dihexadecanoyl, n-C16:0) → CO2 + Phosphatidylethanolamine (dihexadecanoyl, n-C16:0)  (cytosol)

34. Acyl-(acyl carrier protein):phosphate acyltransferase (C16:1)
   H+ + Cis-hexadec-9-enoyl-[acyl-carrier protein] (n-C16:1) + Phosphate → Acyl carrier protein + Hexadecanoyl-phosphate (n-C16:1)  (cytosol)
   Genes: WP_058263233.1 or (WP_058261235.1 and WP_058263233.1)

35. Acyl-phosphate:glycerol-3-phosphate acyltransferase (C16:1)
   Glycerol 3-phosphate + Hexadecanoyl-phosphate (n-C16:1) → 1-hexadec-9-enoyl-sn-glycerol 3-phosphate + H+ + Phosphate  (cytosol)
   Genes: WP_058263570.1

36. 1-hexadec-7-enoyl-sn-glycerol 3-phosphate O-acyltransferase (n-C16:1), EC 2.3.1.51
   1-hexadec-9-enoyl-sn-glycerol 3-phosphate + Cis-hexadec-9-enoyl-[acyl-carrier protein] (n-C16:1) → Acyl carrier protein + 1,2-dihexadec-9-enoyl-sn-glycerol 3-phosphate  (cytosol)

37. CDP-diacylglycerol synthetase (n-C16:1), EC 2.7.7.41
   CTP + H+ + 1,2-dihexadec-9-enoyl-sn-glycerol 3-phosphate → CDP-1,2-dihexadec-9-enoylglycerol + Diphosphate  (cytosol)
   Genes: WP_058264352.1

38. Phosphatidylglycerol synthase (n-C16:1), EC 2.7.8.5
   CDP-1,2-dihexadec-9-enoylglycerol + Glycerol 3-phosphate → CMP + H+ + Phosphatidylglycerophosphate (dihexadec-9-enoyl, n-C16:1)  (cytosol)
   Genes: WP_058262973.1

39. Phosphatidylglycerol phosphate phosphatase (n-C16:1), EC 3.1.3.27
   H2O + Phosphatidylglycerophosphate (dihexadec-9-enoyl, n-C16:1) → Phosphatidylglycerol (dihexadec-9-enoyl, n-C16:1) + Phosphate  (cytosol)
   Genes: WP_058260982.1

40. Phosphatidylserine syntase (n-C16:1), EC 2.7.8.8
   CDP-1,2-dihexadec-9-enoylglycerol + L-Serine → CMP + H+ + Phosphatidylserine (dihexadec-9-enoyl, n-C16:1)  (cytosol)
   Genes: WP_058263950.1

41. Phosphatidylserine decarboxylase (n-C16:1), EC 4.1.1.65
   H+ + Phosphatidylserine (dihexadec-9-enoyl, n-C16:1) → CO2 + Phosphatidylethanolamine (dihexadec-9enoyl, n-C16:1)  (cytosol)

42. Acyl-(acyl carrier protein):phosphate acyltransferase (C18:0)
   H+ + Octadecanoyl-ACP (n-C18:0ACP) + Phosphate → Acyl carrier protein + Octadecanoyl-phosphate (n-C18:0)  (cytosol)
   Genes: WP_058263233.1 or (WP_058261235.1 and WP_058263233.1)

43. Acyl-phosphate:glycerol-3-phosphate acyltransferase (C18:0)
   Glycerol 3-phosphate + Octadecanoyl-phosphate (n-C18:0) → 1-octadecanoyl-sn-glycerol 3-phosphate + H+ + Phosphate  (cytosol)
   Genes: WP_058263570.1

44. 1-octadecanoyl-sn-glycerol 3-phosphate O-acyltransferase (n-C18:0), EC 2.3.1.51
   1-octadecanoyl-sn-glycerol 3-phosphate + Octadecanoyl-ACP (n-C18:0ACP) → Acyl carrier protein + 1,2-dioctadecanoyl-sn-glycerol 3-phosphate  (cytosol)

45. CDP-diacylglycerol synthetase (n-C18:0), EC 2.7.7.41
   CTP + H+ + 1,2-dioctadecanoyl-sn-glycerol 3-phosphate → CDP-1,2-dioctadecanoylglycerol + Diphosphate  (cytosol)
   Genes: WP_058264352.1

46. Phosphatidylglycerol synthase (n-C18:0), EC 2.7.8.5
   CDP-1,2-dioctadecanoylglycerol + Glycerol 3-phosphate → CMP + H+ + Phosphatidylglycerophosphate (dioctadecanoyl, n-C18:0)  (cytosol)
   Genes: WP_058262973.1

47. Phosphatidylglycerol phosphate phosphatase (n-C18:0), EC 3.1.3.27
   H2O + Phosphatidylglycerophosphate (dioctadecanoyl, n-C18:0) → Phosphatidylglycerol (dioctadecanoyl, n-C18:0) + Phosphate  (cytosol)
   Genes: WP_058260982.1

48. Acyl-(acyl carrier protein):phosphate acyltransferase (C18:1)
   H+ + Cis-octadec-11-enoyl-[acyl-carrier protein] (n-C18:1) + Phosphate → Acyl carrier protein + Octadecanoyl-phosphate (n-C18:1)  (cytosol)
   Genes: WP_058263233.1 or (WP_058261235.1 and WP_058263233.1)

49. Acyl-phosphate:glycerol-3-phosphate acyltransferase (C18:1)
   Glycerol 3-phosphate + Octadecanoyl-phosphate (n-C18:1) → 1-octadec-11-enoyl-sn-glycerol 3-phosphate + H+ + Phosphate  (cytosol)
   Genes: WP_058263570.1

50. 1-octadec-7-enoyl-sn-glycerol 3-phosphate O-acyltransferase (n-C18:1), EC 2.3.1.51
   1-octadec-11-enoyl-sn-glycerol 3-phosphate + Cis-octadec-11-enoyl-[acyl-carrier protein] (n-C18:1) → Acyl carrier protein + 1,2-dioctadec-11-enoyl-sn-glycerol 3-phosphate  (cytosol)

51. CDP-diacylglycerol synthetase (n-C18:1), EC 2.7.7.41
   CTP + H+ + 1,2-dioctadec-11-enoyl-sn-glycerol 3-phosphate → CDP-1,2-dioctadec-11-enoylglycerol + Diphosphate  (cytosol)
   Genes: WP_058264352.1

52. Phosphatidylglycerol synthase (n-C18:1), EC 2.7.8.5
   CDP-1,2-dioctadec-11-enoylglycerol + Glycerol 3-phosphate → CMP + H+ + Phosphatidylglycerophosphate (dioctadec-11-enoyl, n-C18:1)  (cytosol)
   Genes: WP_058262973.1

53. Phosphatidylglycerol phosphate phosphatase (n-C18:1), EC 3.1.3.27
   H2O + Phosphatidylglycerophosphate (dioctadec-11-enoyl, n-C18:1) → Phosphatidylglycerol (dioctadec-11-enoyl, n-C18:1) + Phosphate  (cytosol)
   Genes: WP_058260982.1

54. Phosphatidylserine syntase (n-C18:1), EC 2.7.8.8
   CDP-1,2-dioctadec-11-enoylglycerol + L-Serine → CMP + H+ + Phosphatidylserine (dioctadec-11-enoyl, n-C18:1)  (cytosol)
   Genes: WP_058263950.1

55. Phosphatidylserine decarboxylase (n-C18:1), EC 4.1.1.65
   H+ + Phosphatidylserine (dioctadec-11-enoyl, n-C18:1) → CO2 + Phosphatidylethanolamine (dioctadec-11-enoyl, n-C18:1)  (cytosol)

56. Glycerophosphodiester phosphodiesterase (Glycerophosphocholine), EC 3.1.4.46
   Sn-Glycero-3-phosphocholine + H2O → Choline + Glycerol 3-phosphate + H+  (cytosol)
   Genes: WP_058261323.1

57. Glycerol-3-phosphate acyltransferase (C12:0), EC 2.3.1.15
   Dodecanoyl-ACP (n-C12:0ACP) + Glycerol 3-phosphate → 1-dodecanoyl-sn-glycerol 3-phosphate + Acyl carrier protein  (cytosol)
   Genes: WP_058263233.1

58. Glycerol-3-phosphate acyltransferase (C14:0), EC 2.3.1.15
   Glycerol 3-phosphate + Myristoyl-ACP (n-C14:0ACP) → 1-tetradecanoyl-sn-glycerol 3-phosphate + Acyl carrier protein  (cytosol)
   Genes: WP_058263233.1

59. Glycerol-3-phosphate acyltransferase (C16:0), EC 2.3.1.15
   Glycerol 3-phosphate + Palmitoyl-ACP (n-C16:0ACP) → 1-hexadecanoyl-sn-glycerol 3-phosphate + Acyl carrier protein  (cytosol)
   Genes: WP_058263233.1

60. Glycerol-3-phosphate acyltransferase (C16:1), EC 2.3.1.15
   Glycerol 3-phosphate + Cis-hexadec-9-enoyl-[acyl-carrier protein] (n-C16:1) → 1-hexadec-9-enoyl-sn-glycerol 3-phosphate + Acyl carrier protein  (cytosol)
   Genes: WP_058263233.1

61. Glycerol-3-phosphate acyltransferase (C18:0), EC 2.3.1.15
   Glycerol 3-phosphate + Octadecanoyl-ACP (n-C18:0ACP) → 1-octadecanoyl-sn-glycerol 3-phosphate + Acyl carrier protein  (cytosol)
   Genes: WP_058263233.1

62. Glycerol-3-phosphate acyltransferase (C18:1), EC 2.3.1.15
   Glycerol 3-phosphate + Cis-octadec-11-enoyl-[acyl-carrier protein] (n-C18:1) → 1-octadec-11-enoyl-sn-glycerol 3-phosphate + Acyl carrier protein  (cytosol)
   Genes: WP_058263233.1

63. Glycerol-3-phosphate dehydrogenase (NAD), EC 1.1.1.94
   Glycerol 3-phosphate + NAD+ ⇌ Dihydroxyacetone phosphate + H+ + NADH  (cytosol)
   Genes: WP_058262365.1 or WP_058262918.1

64. Glycerol-3-phosphate dehydrogenase (NADP), EC 1.1.1.94
   Dihydroxyacetone phosphate + H+ + NADPH → Glycerol 3-phosphate + NADP+  (cytosol)
   Genes: WP_058262365.1

65. Glycerophosphodiester phosphodiesterase (Glycerophosphoethanolamine), EC 3.1.4.46
   Sn-Glycero-3-phosphoethanolamine + H2O → Ethanolamine + Glycerol 3-phosphate + H+  (cytosol)
   Genes: WP_058261323.1

66. Glycerophosphodiester phosphodiesterase (Glycerophosphoglycerol), EC 3.1.4.46
   Glycerophosphoglycerol + H2O → Glycerol + Glycerol 3-phosphate + H+  (cytosol)
   Genes: WP_058261323.1

67. Phosphatidylglycerol phosphate phosphatase (periplasm, n-C14:0), EC 3.1.3.27
   H2O + Phosphatidylglycerophosphate (didodecanoyl, n-C12:0) → Phosphatidylglycerol (didodecanoyl, n-C12:0) + Phosphate  (periplasm)
   Genes: WP_058260982.1

68. Phospholipase A2 (phosphatidylglycerol, n-C12:0) (periplasm)
   H2O + Phosphatidylglycerol (didodecanoyl, n-C12:0) → 1-Acyl-sn-glycero-3-phosphoglycerol (n-C12:0) + Dodecanoate (n-C12:0) + H+  (periplasm)

69. Lysophospholipase L1 (2-acylglycerophosphoglycerol, n-C12:0) (periplasm)
   1-Acyl-sn-glycero-3-phosphoglycerol (n-C12:0) + H2O → Dodecanoate (n-C12:0) + Glycerophosphoglycerol + H+  (periplasm)
   Genes: WP_058263794.1

70. Phosphatidylglycerol phosphate phosphatase (periplasm, n-C14:0)
   H2O + Phosphatidylglycerophosphate (ditetradecanoyl, n-C14:0) → Phosphatidylglycerol (ditetradecanoyl, n-C14:0) + Phosphate  (periplasm)
   Genes: WP_058260982.1

71. Phospholipase A2 (phosphatidylglycerol, n-C14:0) (periplasm)
   H2O + Phosphatidylglycerol (ditetradecanoyl, n-C14:0) → 1-Acyl-sn-glycero-3-phosphoglycerol (n-C14:0) + H+ + Tetradecanoate (n-C14:0)  (periplasm)

72. Lysophospholipase L1 (2-acylglycerophosphoglycerol, n-C14:0) (periplasm)
   1-Acyl-sn-glycero-3-phosphoglycerol (n-C14:0) + H2O → Glycerophosphoglycerol + H+ + Tetradecanoate (n-C14:0)  (periplasm)
   Genes: WP_058263794.1

73. Phosphatidylglycerol phosphate phosphatase (periplasm, n-C14:1)
   H2O + Phosphatidylglycerophosphate (ditetradec-7-enoyl, n-C14:1) → Phosphatidylglycerol (ditetradec-7-enoyl, n-C14:1) + Phosphate  (periplasm)
   Genes: WP_058260982.1

74. Phospholipase A2 (phosphatidylglycerol, n-C14:1) (periplasm)
   H2O + Phosphatidylglycerol (ditetradec-7-enoyl, n-C14:1) → 1-Acyl-sn-glycero-3-phosphoglycerol (n-C14:1) + H+ + Tetradecenoate (n-C14:1)  (periplasm)

75. Lysophospholipase L1 (2-acylglycerophosphoglycerol, n-C14:1) (periplasm)
   1-Acyl-sn-glycero-3-phosphoglycerol (n-C14:1) + H2O → Glycerophosphoglycerol + H+ + Tetradecenoate (n-C14:1)  (periplasm)
   Genes: WP_058263794.1

76. Phosphatidylglycerol phosphate phosphatase (periplasm, n-C16:0), EC 3.1.3.27
   H2O + Phosphatidylglycerophosphate (dihexadecanoyl, n-C16:0) → Phosphatidylglycerol (dihexadecanoyl, n-C16:0) + Phosphate  (periplasm)
   Genes: WP_058260982.1

77. Phospholipase A2 (phosphatidylglycerol, n-C16:0) (periplasm)
   H2O + Phosphatidylglycerol (dihexadecanoyl, n-C16:0) → 1-Acyl-sn-glycero-3-phosphoglycerol (n-C16:0) + H+ + Hexadecanoate (n-C16:0)  (periplasm)

78. Lysophospholipase L1 (2-acylglycerophosphoglycerol, n-C16:0) (periplasm)
   1-Acyl-sn-glycero-3-phosphoglycerol (n-C16:0) + H2O → Glycerophosphoglycerol + H+ + Hexadecanoate (n-C16:0)  (periplasm)
   Genes: WP_058263794.1

79. Phosphatidylglycerol phosphate phosphatase (periplasm, n-C16:1), EC 3.1.3.27
   H2O + Phosphatidylglycerophosphate (dihexadec-9-enoyl, n-C16:1) → Phosphatidylglycerol (dihexadec-9-enoyl, n-C16:1) + Phosphate  (periplasm)
   Genes: WP_058260982.1

80. Phospholipase A2 (phosphatidylglycerol, n-C16:1) (periplasm)
   H2O + Phosphatidylglycerol (dihexadec-9-enoyl, n-C16:1) → 1-Acyl-sn-glycero-3-phosphoglycerol (n-C16:1) + H+ + Hexadecenoate (n-C16:1)  (periplasm)

81. Lysophospholipase L1 (2-acylglycerophosphoglycerol, n-C16:1) (periplasm)
   1-Acyl-sn-glycero-3-phosphoglycerol (n-C16:1) + H2O → Glycerophosphoglycerol + H+ + Hexadecenoate (n-C16:1)  (periplasm)
   Genes: WP_058263794.1

82. Phosphatidylglycerol phosphate phosphatase (periplasm, n-C18:0), EC 3.1.3.27
   H2O + Phosphatidylglycerophosphate (dioctadecanoyl, n-C18:0) → Phosphatidylglycerol (dioctadecanoyl, n-C18:0) + Phosphate  (periplasm)
   Genes: WP_058260982.1

83. Phospholipase A2 (phosphatidylglycerol, n-C18:0) (periplasm)
   H2O + Phosphatidylglycerol (dioctadecanoyl, n-C18:0) → 1-Acyl-sn-glycero-3-phosphoglycerol (n-C18:0) + H+ + Octadecanoate (n-C18:0)  (periplasm)

84. Lysophospholipase L1 (2-acylglycerophosphoglycerol, n-C18:0) (periplasm)
   1-Acyl-sn-glycero-3-phosphoglycerol (n-C18:0) + H2O → Glycerophosphoglycerol + H+ + Octadecanoate (n-C18:0)  (periplasm)
   Genes: WP_058263794.1

85. Phosphatidylglycerol phosphate phosphatase (periplasm, n-C18:1), EC 3.1.3.27
   H2O + Phosphatidylglycerophosphate (dioctadec-11-enoyl, n-C18:1) → Phosphatidylglycerol (dioctadec-11-enoyl, n-C18:1) + Phosphate  (periplasm)
   Genes: WP_058260982.1

86. Phospholipase A2 (phosphatidylglycerol, n-C18:1) (periplasm)
   H2O + Phosphatidylglycerol (dioctadec-11-enoyl, n-C18:1) → 1-Acyl-sn-glycero-3-phosphoglycerol (n-C18:1) + H+ + Octadecenoate (n-C18:1)  (periplasm)

87. Lysophospholipase L1 (2-acylglycerophosphoglycerol, n-C18:1) (periplasm)
   1-Acyl-sn-glycero-3-phosphoglycerol (n-C18:1) + H2O → Glycerophosphoglycerol + H+ + Octadecenoate (n-C18:1)  (periplasm)
   Genes: WP_058263794.1

88. Phospholipase A1 (phosphatidylethanolamine, n-C18:0) (periplasm), EC 3.1.1.32
   H2O + Phosphatidylethanolamine (dioctadecanoyl, n-C18:0) → 2-Acyl-sn-glycero-3-phosphoethanolamine (n-C18:0) + H+ + Octadecanoate (n-C18:0)  (periplasm)

89. Phospholipase A2 (phosphatidate, n-C12:0) (periplasm), EC 3.1.1.4
   H2O + 1,2-didodecanoyl-sn-glycerol 3-phosphate → 1-dodecanoyl-sn-glycerol 3-phosphate + Dodecanoate (n-C12:0) + H+  (periplasm)

90. Lysophospholipase L1 (2-acylglycerophosphotidate, n-C12:0) (periplasm), EC 3.1.1.5
   1-dodecanoyl-sn-glycerol 3-phosphate + H2O → Dodecanoate (n-C12:0) + Glycerol 3-phosphate + H+  (periplasm)
   Genes: WP_058263794.1

91. Phospholipase A2 (phosphatidate, n-C14:0) (periplasm), EC 3.1.1.4
   H2O + 1,2-ditetradecanoyl-sn-glycerol 3-phosphate → 1-tetradecanoyl-sn-glycerol 3-phosphate + H+ + Tetradecanoate (n-C14:0)  (periplasm)

92. Lysophospholipase L1 (2-acylglycerophosphotidate, n-C14:0) (periplasm), EC 3.1.1.5
   1-tetradecanoyl-sn-glycerol 3-phosphate + H2O → Glycerol 3-phosphate + H+ + Tetradecanoate (n-C14:0)  (periplasm)
   Genes: WP_058263794.1

93. Phospholipase A2 (phosphatidate, n-C14:1) (periplasm), EC 3.1.1.4
   H2O + 1,2-ditetradec-7-enoyl-sn-glycerol 3-phosphate → 1-tetradec-7-enoyl-sn-glycerol 3-phosphate + H+ + Tetradecenoate (n-C14:1)  (periplasm)

94. Lysophospholipase L1 (2-acylglycerophosphotidate, n-C14:1) (periplasm), EC 3.1.1.5
   1-tetradec-7-enoyl-sn-glycerol 3-phosphate + H2O → Glycerol 3-phosphate + H+ + Tetradecenoate (n-C14:1)  (periplasm)
   Genes: WP_058263794.1

95. Phospholipase A2 (phosphatidate, n-C16:0) (periplasm), EC 3.1.1.4
   H2O + 1,2-dihexadecanoyl-sn-glycerol 3-phosphate → 1-hexadecanoyl-sn-glycerol 3-phosphate + H+ + Hexadecanoate (n-C16:0)  (periplasm)

96. Lysophospholipase L1 (2-acylglycerophosphotidate, n-C16:0) (periplasm), EC 3.1.1.5
   1-hexadecanoyl-sn-glycerol 3-phosphate + H2O → Glycerol 3-phosphate + H+ + Hexadecanoate (n-C16:0)  (periplasm)
   Genes: WP_058263794.1

97. Phospholipase A2 (phosphatidate, n-C16:1) (periplasm)
   H2O + 1,2-dihexadec-9-enoyl-sn-glycerol 3-phosphate → 1-hexadec-9-enoyl-sn-glycerol 3-phosphate + H+ + Hexadecenoate (n-C16:1)  (periplasm)

98. Lysophospholipase L1 (2-acylglycerophosphotidate, n-C16:1) (periplasm)
   1-hexadec-9-enoyl-sn-glycerol 3-phosphate + H2O → Glycerol 3-phosphate + H+ + Hexadecenoate (n-C16:1)  (periplasm)
   Genes: WP_058263794.1

99. Phospholipase A2 (phosphatidate, n-C18:0) (periplasm), EC 3.1.1.4
   H2O + 1,2-dioctadecanoyl-sn-glycerol 3-phosphate → 1-octadecanoyl-sn-glycerol 3-phosphate + H+ + Octadecanoate (n-C18:0)  (periplasm)

100. Lysophospholipase L1 (2-acylglycerophosphotidate, n-C18:0) (periplasm), EC 3.1.1.5
   1-octadecanoyl-sn-glycerol 3-phosphate + H2O → Glycerol 3-phosphate + H+ + Octadecanoate (n-C18:0)  (periplasm)
   Genes: WP_058263794.1

101. Phospholipase A2 (phosphatidate, n-C18:1) (periplasm)
   H2O + 1,2-dioctadec-11-enoyl-sn-glycerol 3-phosphate → 1-octadec-11-enoyl-sn-glycerol 3-phosphate + H+ + Octadecenoate (n-C18:1)  (periplasm)

102. Lysophospholipase L1 (2-acylglycerophosphotidate, n-C18:1) (periplasm)
   1-octadec-11-enoyl-sn-glycerol 3-phosphate + H2O → Glycerol 3-phosphate + H+ + Octadecenoate (n-C18:1)  (periplasm)
   Genes: WP_058263794.1

103. Phospholipase A2 (phosphatidylethanolamine, n-C12:0) (periplasm)
   H2O + Phosphatidylethanolamine (didodecanoyl, n-C12:0) → 1-Acyl-sn-glycero-3-phosphoethanolamine (n-C12:0) + Dodecanoate (n-C12:0) + H+  (periplasm)

104. Lysophospholipase L1 (2-acylglycerophosphoethanolamine, n-C12:0) (periplasm)
   1-Acyl-sn-glycero-3-phosphoethanolamine (n-C12:0) + H2O → Dodecanoate (n-C12:0) + Sn-Glycero-3-phosphoethanolamine + H+  (periplasm)
   Genes: WP_058263794.1

105. Phospholipase A2 (phosphatidylethanolamine, n-C14:0) (periplasm)
   H2O + Phosphatidylethanolamine (ditetradecanoyl, n-C14:0) → 1-Acyl-sn-glycero-3-phosphoethanolamine (n-C14:0) + H+ + Tetradecanoate (n-C14:0)  (periplasm)

106. Lysophospholipase L1 (2-acylglycerophosphoethanolamine, n-C14:0) (periplasm)
   1-Acyl-sn-glycero-3-phosphoethanolamine (n-C14:0) + H2O → Sn-Glycero-3-phosphoethanolamine + H+ + Tetradecanoate (n-C14:0)  (periplasm)
   Genes: WP_058263794.1

107. Phospholipase A2 (phosphatidylethanolamine, n-C14:1) (periplasm)
   H2O + Phosphatidylethanolamine (ditetradec-7-enoyl, n-C14:1) → 1-Acyl-sn-glycero-3-phosphoethanolamine (n-C14:1) + H+ + Tetradecenoate (n-C14:1)  (periplasm)

108. Lysophospholipase L1 (2-acylglycerophosphoethanolamine, n-C14:1) (periplasm)
   1-Acyl-sn-glycero-3-phosphoethanolamine (n-C14:1) + H2O → Sn-Glycero-3-phosphoethanolamine + H+ + Tetradecenoate (n-C14:1)  (periplasm)
   Genes: WP_058263794.1

109. Phospholipase A2 (phosphatidylethanolamine, n-C16:0) (periplasm)
   H2O + Phosphatidylethanolamine (dihexadecanoyl, n-C16:0) → 1-Acyl-sn-glycero-3-phosphoethanolamine (n-C16:0) + H+ + Hexadecanoate (n-C16:0)  (periplasm)

110. Lysophospholipase L1 (2-acylglycerophosphoethanolamine, n-C16:0) (periplasm)
   1-Acyl-sn-glycero-3-phosphoethanolamine (n-C16:0) + H2O → Sn-Glycero-3-phosphoethanolamine + H+ + Hexadecanoate (n-C16:0)  (periplasm)
   Genes: WP_058263794.1

111. Phospholipase A2 (phosphatidylethanolamine, n-C16:1) (periplasm)
   H2O + Phosphatidylethanolamine (dihexadec-9enoyl, n-C16:1) → 1-Acyl-sn-glycero-3-phosphoethanolamine (n-C16:1) + H+ + Hexadecenoate (n-C16:1)  (periplasm)

112. Lysophospholipase L1 (2-acylglycerophosphoethanolamine, n-C16:1) (periplasm)
   1-Acyl-sn-glycero-3-phosphoethanolamine (n-C16:1) + H2O → Sn-Glycero-3-phosphoethanolamine + H+ + Hexadecenoate (n-C16:1)  (periplasm)
   Genes: WP_058263794.1

113. Phospholipase A2 (phosphatidylethanolamine, n-C18:1) (periplasm)
   H2O + Phosphatidylethanolamine (dioctadec-11-enoyl, n-C18:1) → 1-Acyl-sn-glycero-3-phosphoethanolamine (n-C18:1) + H+ + Octadecenoate (n-C18:1)  (periplasm)

114. Lysophospholipase L1 (2-acylglycerophosphoethanolamine, n-C18:1) (periplasm)
   1-Acyl-sn-glycero-3-phosphoethanolamine (n-C18:1) + H2O → Sn-Glycero-3-phosphoethanolamine + H+ + Octadecenoate (n-C18:1)  (periplasm)
   Genes: WP_058263794.1

Subsystem: Glycerophospholipid metabolism